Organism: Zea mays
Source: MapMan bin assignment (PLAZA 5.0)

Genes assigned to this bin (3):
- LOC100383255 (uncharacterized LOC100383255)
- Zm00001eb229410
- LOC100383190 (uncharacterized LOC100383190)

MapMan bin: Vesicle trafficking > ER export trafficking > Coat protein II (COPII) coatomer machinery > coat protein recruiting > Sar1-GTPase-regulating protein (Sec16)
Identifier: 22.1.1.2.3
Parent bin: Vesicle trafficking > ER export trafficking > Coat protein II (COPII) coatomer machinery > coat protein recruiting
